Sulfur metabolism - Solanum dulcamara (climbing nightshade)
KEGG pathway sdul00920
Organism: Solanum dulcamara (climbing nightshade) (Eukaryotes > Plants > Eudicots > Nightshade family)
The steps and any description are KEGG's general ones. This genome's genes are matched to them by orthology.
Class: Metabolism > Energy metabolism

## Assimilatory sulfate reduction, plants, sulfate => H2S (module M00987, complete in this genome)
(1) Sulfate <=> Adenylyl sulfate. ATP + Sulfate <=> Diphosphate + Adenylyl sulfate (R00529, EC 2.7.7.4). Catalysed by 3'-phosphoadenosine 5'-phosphosulfate synthase: 129883058, 129896776, 129896777.
(2) Adenylyl sulfate => Sulfite. AMP + Sulfite + Glutathione disulfide <=> Adenylyl sulfate + 2 Glutathione (R05717, EC 1.8.4.9). Catalysed by adenylyl-sulfate reductase (glutathione): 129872912, 129873523.
(3) Sulfite <=> Hydrogen sulfide. Hydrogen sulfide + 6 Oxidized ferredoxin + 3 H2O <=> Sulfite + 6 Reduced ferredoxin + 6 H+ (R00859, EC 1.8.7.1). Catalysed by sulfite reductase (ferredoxin): 129902284.

## Cysteine biosynthesis, serine => cysteine (module M00021, complete in this genome)
(1) L-Serine => O-Acetyl-L-serine. L-Serine + Acetyl-CoA <=> O-Acetyl-L-serine + CoA (R00586, EC 2.3.1.30). Catalysed by serine O-acetyltransferase: 129876330, 129891821, 129870629, 129871173, 129872060.
(2) O-Acetyl-L-serine + Hydrogen sulfide => L-Cysteine. O-Acetyl-L-serine + Hydrogen sulfide <=> L-Cysteine + Acetate (R00897, EC 2.5.1.47). Catalysed by cysteine synthase: 129886286, 129886288, 129886290, 129888981, 129893253, 129883010; L-3-cyanoalanine synthase/ cysteine synthase: 129886555, 129877225.

## Further reactions
- Adenylyl sulfate => 3'-Phosphoadenylyl sulfate. ATP + Adenylyl sulfate <=> ADP + 3'-Phosphoadenylyl sulfate (R00509, EC 2.7.1.25). Catalysed by adenylylsulfate kinase: 129877686, 129873052, 129874364; 3'-phosphoadenosine 5'-phosphosulfate synthase: 129883058, 129896776, 129896777.
- Sulfate <=> Adenylyl sulfate. ADP + Sulfate <=> Orthophosphate + Adenylyl sulfate (R00530, EC 2.7.7.5). Catalysed by sulfate adenylyltransferase (ADP) / adenylylsulfatase: 129888719.
- Adenylyl sulfate => Sulfate. Adenylyl sulfate + H2O <=> AMP + Sulfate (R00531, EC 3.6.2.1). Catalysed by sulfate adenylyltransferase (ADP) / adenylylsulfatase: 129888719.
- 3'-Phosphoadenylyl sulfate => Adenylyl sulfate. 3'-Phosphoadenylyl sulfate + H2O <=> Adenylyl sulfate + Orthophosphate (R00508, EC 3.1.3.7). Catalysed by 3'(2'), 5'-bisphosphate nucleotidase: 129871307, 129872336, 129872338, 129874524; 3'(2'), 5'-bisphosphate nucleotidase / inositol polyphosphate 1-phosphatase: 129881180.
- Sulfite => Sulfate. Sulfite + Oxygen + H2O <=> Sulfate + Hydrogen peroxide (R00533, EC 1.8.3.1). Catalysed by sulfite oxidase: 129874776.
- O-Succinyl-L-homoserine + Hydrogen sulfide => Succinate + L-Homocysteine. O-Succinyl-L-homoserine + Hydrogen sulfide <=> L-Homocysteine + Succinate (R01288, EC 2.5.1.48). Catalysed by cystathionine gamma-synthase: 129880150, 129894274, 129872402.
- S-Sulfanylglutathione => Sulfite. S-Sulfanylglutathione + Oxygen + H2O <=> Glutathione + Sulfite (R08678, EC 1.13.11.18). Catalysed by sulfur dioxygenase: 129870583, 129892558.
- Methanethiol => Hydrogen sulfide. Methanethiol + Oxygen + H2O <=> Hydrogen sulfide + Formaldehyde + Hydrogen peroxide (R01851, EC 1.8.3.4). Catalysed by methanethiol oxidase: 129883305, 129883308.
- Thiosulfate => Sulfite. Thiosulfate + Cyanide ion <=> Sulfite + Thiocyanate (R01931, EC 2.8.1.1). Catalysed by thiosulfate/3-mercaptopyruvate sulfurtransferase: 129891660, 129871144.

## Modules complete in this genome
- Cysteine biosynthesis, serine => cysteine (M00021)
- Assimilatory sulfate reduction, plants, sulfate => H2S (M00987)
